Pyruvate fermentation in Peptacetobacter hominis

Class: Fermentation. Proteins placed by automatic annotation (unreviewed entries).

Sub-pathway: formate from pyruvate
Step 1 of 1: formate C-acetyltransferase (EC 2.3.1.54). Genes: pflB (EXD82_04545, A0A544QW23)
  formate + acetyl-CoA = pyruvate + CoA [RHEA:11844]
